AGORA2 Fusobacterium nucleatum subsp animalis 11 3 2: O-glycan degradation
Organism: Fusobacterium nucleatum subsp animalis 11 3 2
4 reactions and 1 gene.

reaction | equation | compartment | EC | gene rule | PMID
GD1BS: GD1b synthase | CMP-N-acetyl-beta-neuraminate(2-) + ganglioside GM1 <=> CMP + GD1b + H+ | cytosol | - | HMPREF0401_RS07790 | -
GD2S: GD2 synthase | N-Acetyl-D-galactosaminyl-1,4-beta-N-acetylneuraminyl-2,3-alpha-D- galactosyl-1,4-beta-D-glucosylceramide + CMP-N-acetyl-beta-neuraminate(2-) <=> CMP + GD2 + H+ | cytosol | - | HMPREF0401_RS07790 | -
GQ1S: GQ1 synthase | CMP-N-acetyl-beta-neuraminate(2-) + GT1a <=> CMP + GQ1 + H+ | cytosol | - | HMPREF0401_RS07790 | -
GT1BS: GT1b synthase | CMP-N-acetyl-beta-neuraminate(2-) + N-acetylneuraminosyl-D-galactosyl-N-acetyl-D-galactosaminyl-(N-acetylneuraminosyl)-D-galactosyl-D-glucosylceramide dianion <=> CMP + GT1b + H+ | cytosol | - | HMPREF0401_RS07790 | -